L-arginine biosynthesis in Polaribacter pectinis

Class: Amino-acid biosynthesis. Proteins placed by automatic annotation (unreviewed entries).

Sub-pathway: N(2)-acetyl-L-ornithine from L-glutamate
Step 2 of 4: acetylglutamate kinase (EC 2.7.2.8). Genes: argB (H9W90_03120, A0A7G9LBX4)
  N-acetyl-L-glutamate + ATP = N-acetyl-L-glutamyl 5-phosphate + ADP [RHEA:14629]
Step 3 of 4: N-acetyl-gamma-glutamyl-phosphate reductase (EC 1.2.1.38). Genes: argC (H9W90_03150, A0A7G9LBY0)
  N-acetyl-L-glutamate 5-semialdehyde + phosphate + NADP(+) = N-acetyl-L-glutamyl 5-phosphate + NADPH + H(+) [RHEA:21588]

Sub-pathway: carbamoyl phosphate from bicarbonate
Step 1 of 1: carbamoyl-phosphate synthase (glutamine-hydrolyzing) (EC 6.3.5.5). Genes: carA (H9W90_08330, A0A7G9L6G8)
  hydrogencarbonate + L-glutamine + 2 ATP + H2O = carbamoyl phosphate + L-glutamate + 2 ADP + phosphate + 2 H(+) [RHEA:18633]
  L-glutamine + H2O = L-glutamate + NH4(+) [RHEA:15889]

Sub-pathway: L-arginine from L-ornithine and carbamoyl phosphate
Step 3 of 3: argininosuccinate lyase (EC 4.3.2.1). Genes: argH (H9W90_03110, A0A7G9LBX2)
  2-(N(omega)-L-arginino)succinate = fumarate + L-arginine [RHEA:24020]

Not placed at a step:
Member: N-succinylornithine carbamoyltransferase (EC 2.1.3.11). Genes: argF' (H9W90_03125, A0A7G9LBX5)
  N(2)-succinyl-L-ornithine + carbamoyl phosphate = N(2)-succinyl-L-citrulline + phosphate + H(+) [RHEA:25884]
Other members. Genes: H9W90_03155 (A0A7G9LBY1)
